# Propanoate metabolism - Naumovozyma dairenensis
KEGG pathway ndi00640
Organism: Naumovozyma dairenensis (Eukaryotes > Fungi > Ascomycetes > Saccharomycetes)
Genes are placed on KEGG's reference pathway by orthology. The organism may not use every step.
Class: Metabolism > Carbohydrate metabolism

## Malonate semialdehyde pathway, propanoyl-CoA => acetyl-CoA (module M00013, partly present)
1. Propanoyl-CoA <=> Propenoyl-CoA. Propanoyl-CoA + Oxygen <=> Propenoyl-CoA + Hydrogen peroxide (R12356, EC 1.3.3.6). Catalysed by acyl-CoA oxidase: NDAI0I02880 (NDAI_0I02880).
2. Propenoyl-CoA <=> 3-Hydroxypropionyl-CoA. 3-Hydroxypropionyl-CoA <=> Propenoyl-CoA + H2O (R03045, EC 4.2.1.-). Catalysed by multifunctional beta-oxidation protein: NDAI0K01940 (NDAI_0K01940).
3. 3-Hydroxypropionyl-CoA => 3-Hydroxypropanoate. 3-Hydroxypropanoate + CoA <=> 3-Hydroxypropionyl-CoA + H2O (R03158, EC 3.1.2.4). Catalysed by 3-hydroxyisobutyryl-CoA hydrolase: NDAI0A05710 (NDAI_0A05710).
4. 3-Hydroxypropanoate <=> 3-Oxopropanoate. Reaction R01608. No gene is listed for this step.
5. 3-Oxopropanoate => Acetyl-CoA. Reaction R00705 or R00706. No gene is listed for this step.

## Further reactions
* 2-Methylcitrate => (Z)-But-2-ene-1,2,3-tricarboxylate. 2-Methylcitrate <=> (Z)-But-2-ene-1,2,3-tricarboxylate + H2O (R04424, EC 4.2.1.79). Catalysed by 2-methylcitrate dehydratase: NDAI0B02100 (NDAI_0B02100).
* (2S,3R)-3-Hydroxybutane-1,2,3-tricarboxylate <=> Succinate. (2S,3R)-3-Hydroxybutane-1,2,3-tricarboxylate <=> Pyruvate + Succinate (R00409, EC 4.1.3.30). Catalysed by isocitrate/methylisocitrate lyase: NDAI0C06140 (NDAI_0C06140), NDAI0E04820 (NDAI_0E04820).
* Propanoyl-CoA <=> Propionyladenylate. Propionyladenylate + CoA <=> AMP + Propanoyl-CoA (R00926, EC 6.2.1.1). Catalysed by acetyl-CoA synthetase: NDAI0A01240 (NDAI_0A01240), NDAI0G02350 (NDAI_0G02350), NDAI0H02010 (NDAI_0H02010).
* Propionyladenylate <=> Propanoate. ATP + Propanoate <=> Diphosphate + Propionyladenylate (R01354, EC 6.2.1.1). Catalysed by acetyl-CoA synthetase: NDAI0A01240, NDAI0G02350, NDAI0H02010.
* Enzyme N6-(dihydrolipoyl)lysine => Enzyme N6-(lipoyl)lysine. Enzyme N6-(dihydrolipoyl)lysine + NAD+ <=> Enzyme N6-(lipoyl)lysine + NADH + H+ (R07618, EC 1.8.1.4). Catalysed by dihydrolipoyl dehydrogenase: NDAI0C06400 (NDAI_0C06400).
* beta-Alanine <=> 3-Oxopropanoate. beta-Alanine + 2-Oxoglutarate <=> 3-Oxopropanoate + L-Glutamate (R00908, EC 2.6.1.19). Catalysed by 4-aminobutyrate aminotransferase / (S)-3-amino-2-methylpropionate transaminase: NDAI0D03850 (NDAI_0D03850).
* Acetyl-CoA => Malonyl-CoA. ATP + Acetyl-CoA + HCO3- <=> ADP + Orthophosphate + Malonyl-CoA (R00742, EC 6.4.1.2). Catalysed by acetyl-CoA carboxylase / biotin carboxylase 1: NDAI0I00570 (NDAI_0I00570).
* Succinate <=> Succinyl-CoA. GTP + Succinate + CoA <=> GDP + Orthophosphate + Succinyl-CoA (R00432, EC 6.2.1.4). Catalysed by succinyl-CoA synthetase alpha subunit: NDAI0C01360 (NDAI_0C01360); succinyl-CoA synthetase beta subunit: NDAI0B00990 (NDAI_0B00990).
* (S)-Lactaldehyde <=> Methylglyoxal. (S)-Lactaldehyde + NADP+ <=> Methylglyoxal + NADPH + H+ (R02260, EC 1.1.1.283). Catalysed by NADPH-dependent methylglyoxal reductase: NDAI0D00910 (NDAI_0D00910), NDAI0D05090 (NDAI_0D05090), NDAI0F01560 (NDAI_0F01560), NDAI0I02450 (NDAI_0I02450).
